MapMan bin: Phytohormone action > cytokinin > perception and signal transduction > signal transducer (AHP)
Species: Eragrostis curvula
Database: MapMan bin assignment (PLAZA 5.0)
Identifier: 11.4.2.2
Parent bin: Phytohormone action > cytokinin > perception and signal transduction

Genes assigned to this bin (12):
EJB05_35358, EJB05_40673, EJB05_17020, EJB05_36752, EJB05_44136, EJB05_44096, EJB05_33136, EJB05_47679, EJB05_49132, EJB05_33152, EJB05_51600, EJB05_30679
